Two-component system - Actinomyces graevenitzii
KEGG pathway agh02020
Organism: Actinomyces graevenitzii (Prokaryotes > Bacteria > Actinomycetota > Actinomyces)
Derived from the reference map by orthology, which does not show that the pathway is active here.
Class: Environmental Information Processing > Signal transduction

## Interactions and regulation (reference wiring, genes placed by orthology)
  CO is linked to M3I41_03190 [devS] (relation type not given).
  M3I41_03190 [devS] activates M3I41_03185 [devR] by phosphorylation.
  Nitric oxide is linked to M3I41_03190 [devS] (relation type not given).
  mtrA induces expression of dnaA.

## Genes
  M3I41_01725: trypsin-like peptidase domain-containing protein [K08372; EC 3.4.21.-]
  mtrA (M3I41_06835): MtrAB system response regulator MtrA [K07670]
  dnaA (M3I41_00005): chromosomal replication initiator protein DnaA [K02313]
  M3I41_06690: NAD-dependent malic enzyme [K00027; EC 1.1.1.38]
  M3I41_07100: NAD-dependent malic enzyme [K00027; EC 1.1.1.38]
  uhpT (M3I41_01325): hexose-6-phosphate:phosphate antiporter [K07784]
  M3I41_05725: response regulator transcription factor [K07693]
  M3I41_03190: GAF domain-containing protein [K07682; EC 2.7.13.3]
  M3I41_03185: response regulator transcription factor [K07695]
  M3I41_00570: TadA family conjugal transfer-associated ATPase [K02283; EC 7.4.2.8]
  M3I41_02135: glutamine synthetase family protein [K01915; EC 6.3.1.2]
  glnA (M3I41_04840): type I glutamate--ammonia ligase [K01915; EC 6.3.1.2]
  M3I41_05075: glutamine synthetase family protein [K01915; EC 6.3.1.2]
  M3I41_00505: Crp/Fnr family transcriptional regulator [K10914]
  M3I41_03210: cytochrome ubiquinol oxidase subunit I [K00425; EC 7.1.1.7]
  cydB (M3I41_03205): cytochrome d ubiquinol oxidase subunit II [K00426; EC 7.1.1.7]
  wecB (M3I41_02505): UDP-N-acetylglucosamine 2-epimerase (non-hydrolyzing) [K01791; EC 5.1.3.14]
